Organism: Sporosarcina pasteurii. Proteins placed by automatic annotation (unreviewed entries).

Member: methylisocitrate lyase (EC 4.1.3.30). Genes: prpB (NCTC4822_00553, A0A380BCW0)
  (2S,3R)-3-hydroxybutane-1,2,3-tricarboxylate = pyruvate + succinate [RHEA:16809]

Pathway: propanoate degradation (organic acid metabolism) in Sporosarcina pasteurii.
